# Chromatin organisation > nucleosome remodeling > SWR1 chromatin remodeling complex > component SWC2

Organism: Calamus simplicifolius
Source: MapMan bin assignment (PLAZA 5.0)

Genes assigned to this bin (1):
- CALSI_Maker00018625

Identifier: 12.4.4.2
Parent bin: Chromatin organisation > nucleosome remodeling > SWR1 chromatin remodeling complex
